One subsystem of AGORA2 Anaerostipes hadrus ERR1022376, a genome-scale metabolic model of Anaerostipes hadrus ERR1022376, version 2.01: 5 reactions and 7 genes.

1. N-acetylglutamate synthase, EC 2.3.1.1
   Acetyl-CoA + L-glutamate → N-acetyl-L-glutamate(2-) + CoA + H+  (cytosol)
   Genes: ERR1022376.contigs.RAST.CDS.2530 or ERR1022376.contigs.RAST.CDS.2105

2. Acetylornithine deacetylase, reversible, EC 3.5.1.14, 3.5.1.16
   N(2)-acetyl-L-ornithine + H2O ⇌ Acetate + Ornithine  (cytosol)
   Genes: ERR1022376.contigs.RAST.CDS.5199

3. ornithine carbamoyltransferase, EC 2.1.3.3
   Carbamoyl phosphate + Ornithine ⇌ L-citrulline + H+ + phosphate  (cytosol)
   Genes: ERR1022376.contigs.RAST.CDS.616 or ERR1022376.contigs.RAST.CDS.2527

4. N-acetyl-g-glutamyl-phosphate reductase, EC 1.2.1.38
   2-acetamido-5-oxopentanoate + NADP+ + phosphate ⇌ N-acetyl-L-gamma-glutamyl phosphate(3-) + H+ + NADPH  (cytosol)
   Genes: ERR1022376.contigs.RAST.CDS.2104 or ERR1022376.contigs.RAST.CDS.2531

5. L-Glutamate 5-Semialdehyde Dehydratase (Spontaneous)
   L-Glutamate 5-semialdehyde → 1-Pyrroline-5-carboxylate + H2O + H+  (cytosol)

Subsystem: Urea cycle